A KEGG organism pathway
Organism: Blattabacterium punctulatus (Prokaryotes > Bacteria > Bacteroidota > Blattabacterium)
The steps and any description are KEGG's general ones. This genome's genes are matched to them by orthology.
Only part of this genome's gene assignments is listed here.

Reaction sequence 1:
Step 1: L-Serine => O-Acetyl-L-serine. L-Serine + Acetyl-CoA <=> O-Acetyl-L-serine + CoA (R00586, EC 2.3.1.30). Catalysed by serine O-acetyltransferase: DM780_01330.
Step 2: O-Acetyl-L-serine + Hydrogen sulfide => L-Cysteine. O-Acetyl-L-serine + Hydrogen sulfide <=> L-Cysteine + Acetate (R00897, EC 2.5.1.47). Catalysed by cysteine synthase: cysK (DM780_01335).

The pathway described above: Sulfur metabolism - Blattabacterium punctulatus
KEGG pathway bpun00920
Class: Metabolism > Energy metabolism

Sulfur is an essential element for life and the metabolism of organic sulfur compounds plays an important role in the global sulfur cycle. Sulfur occurs in various oxidation states ranging from +6 in sulfate to -2 in sulfide (H2S). Sulfate reduction can occur in both an energy consuming assimilatory pathway and an energy producing dissimilatory pathway. The assimilatory pathway, which is found in a wide range of organisms, produces reduced sulfur compounds for the biosynthesis of S-containing amino acids and does not lead to direct excretion of sulfide. In the dissimilatory pathway, which is restricted to obligatory anaerobic bacterial and archaeal lineages, sulfate (or sulfur) is the terminal electron acceptor of the respiratory chain producing large quantities of inorganic sulfide. Both pathways start from the activation of sulfate by reaction with ATP to form adenylyl sulfate (APS). In the assimilatory pathway APS is converted to 3'-phosphoadenylyl sulfate (PAPS) and then reduced to sulfite, and sulfite is further reduced to sulfide by the assimilatory sulfite reductase. In the dissimilatory pathway APS is directly reduced to sulfite, and sulfite is further reduced to sulfide by the dissimilatory sulfite reductase. The capacity for oxidation of sulfur is quite widespread among bacteria and archaea, comprising phototrophs and chemolithoautotrophs. The SOX (sulfur-oxidation) system is a well-known sulfur oxidation pathway and is found in both photosynthetic and non-photosynthetic sulfur-oxidizing bacteria. Green sulfur bacteria and purple sulfur bacteria carry out anoxygenic photosynthesis with reduced sulfur compounds such as sulfide and elemental sulfur, as well as thiosulfate (in some species with the SOX system), as the electron donor for photoautotrophic growth. In some chemolithoautotrophic sulfur oxidizers (such as Thiobacillus denitrificans), it has been suggested that dissimilatory sulfur reduction enzymes operate in the reverse direction, forming a sulfur oxidation pathway from sulfite to APS and then to sulfate.

Modules complete in this genome:
  Cysteine biosynthesis, serine => cysteine (M00021)
